A KEGG organism pathway
Organism: Mesorhizobium onobrychidis (Prokaryotes > Bacteria > Alphaproteobacteria > Mesorhizobium)
Derived from the reference map by orthology, which does not show that the pathway is active here.

Reactions:
1D-myo-Inositol 3-phosphate => myo-Inositol. 1D-myo-Inositol 3-phosphate + H2O <=> myo-Inositol + Orthophosphate (R01187, EC 3.1.3.25). Catalysed by myo-inositol-1(or 4)-monophosphatase: IHQ72_05940, IHQ72_08385, IHQ72_24900.
Inositol 1-phosphate => myo-Inositol. Inositol 1-phosphate + H2O <=> myo-Inositol + Orthophosphate (R01185, EC 3.1.3.25). Catalysed by myo-inositol-1(or 4)-monophosphatase: IHQ72_05940, IHQ72_08385, IHQ72_24900.
myo-Inositol <=> 2,4,6/3,5-Pentahydroxycyclohexanone. myo-Inositol + NAD+ <=> 2,4,6/3,5-Pentahydroxycyclohexanone + NADH + H+ (R01183, EC 1.1.1.18). Catalysed by myo-inositol 2-dehydrogenase / D-chiro-inositol 1-dehydrogenase: iolG (IHQ72_01935).
2,4,6/3,5-Pentahydroxycyclohexanone <=> 3D-3,5/4-Trihydroxycyclohexane-1,2-dione. 2,4,6/3,5-Pentahydroxycyclohexanone <=> 3D-3,5/4-Trihydroxycyclohexane-1,2-dione + H2O (R02782, EC 4.2.1.44). Catalysed by inosose dehydratase: iolE (IHQ72_01970).
3D-3,5/4-Trihydroxycyclohexane-1,2-dione => 5-Deoxy-D-glucuronate. 3D-3,5/4-Trihydroxycyclohexane-1,2-dione + H2O <=> 5-Deoxy-D-glucuronate (R08603, EC 3.7.1.22). Catalysed by 3D-(3,5/4)-trihydroxycyclohexane-1,2-dione acylhydrolase (decyclizing): iolD (IHQ72_01965).
5-Deoxy-D-glucuronate <=> 2-Deoxy-5-keto-D-gluconic acid (R08503, EC 5.3.1.30). Catalysed by 5-deoxy-glucuronate isomerase: iolB (IHQ72_01980).
2-Deoxy-5-keto-D-gluconic acid => 2-Deoxy-5-keto-D-gluconic acid 6-phosphate. 2-Deoxy-5-keto-D-gluconic acid + ATP <=> 2-Deoxy-5-keto-D-gluconic acid 6-phosphate + ADP (R05661, EC 2.7.1.92). Catalysed by 5-dehydro-2-deoxygluconokinase: iolC (IHQ72_01960).
3-Oxopropanoate => Acetyl-CoA. 3-Oxopropanoate + CoA + NAD+ <=> Acetyl-CoA + CO2 + NADH + H+ (R00705, EC 1.2.1.18, 1.2.1.27). Catalysed by malonate-semialdehyde dehydrogenase (acetylating) / methylmalonate-semialdehyde dehydrogenase: IHQ72_05680.
3-Oxopropanoate => Acetyl-CoA. 3-Oxopropanoate + CoA + NADP+ <=> Acetyl-CoA + CO2 + NADPH + H+ (R00706, EC 1.2.1.18). Catalysed by malonate-semialdehyde dehydrogenase (acetylating) / methylmalonate-semialdehyde dehydrogenase: IHQ72_05680.
Glycerone phosphate => D-Glyceraldehyde 3-phosphate. D-Glyceraldehyde 3-phosphate <=> Glycerone phosphate (R01015, EC 5.3.1.1). Catalysed by triosephosphate isomerase (TIM): IHQ72_20765.
myo-Inositol 4-phosphate => myo-Inositol. myo-Inositol 4-phosphate + H2O <=> myo-Inositol + Orthophosphate (R01186, EC 3.1.3.25). Catalysed by myo-inositol-1(or 4)-monophosphatase: IHQ72_05940, IHQ72_08385, IHQ72_24900.
1D-chiro-Inositol <=> 1-Keto-D-chiro-inositol. 1D-chiro-Inositol + NAD+ <=> 1-Keto-D-chiro-inositol + NADH + H+ (R09951, EC 1.1.1.369). Catalysed by myo-inositol 2-dehydrogenase / D-chiro-inositol 1-dehydrogenase: iolG.
1-Keto-D-chiro-inositol <=> 2,4,6/3,5-Pentahydroxycyclohexanone (R09952, EC 5.3.99.11). Catalysed by 2-keto-myo-inositol isomerase: IHQ72_34375.

The pathway described above: Inositol phosphate metabolism - Mesorhizobium onobrychidis
KEGG pathway moh00562
Class: Metabolism > Carbohydrate metabolism
